Pentose and glucuronate interconversions - Pseudodesulfovibrio cashew
KEGG pathway psel00040
Organism: Pseudodesulfovibrio cashew (Prokaryotes > Bacteria > Thermodesulfobacteriota > Pseudodesulfovibrio)
The steps and any description are KEGG's general ones. This genome's genes are matched to them by orthology.
Class: Metabolism > Carbohydrate metabolism

## Reactions
- UDP-glucose <=> UDP-glucuronate. UDP-glucose + H2O + 2 NAD+ <=> UDP-glucuronate + 2 NADH + 2 H+ (R00286, EC 1.1.1.22). Catalysed by UDPglucose 6-dehydrogenase: GM415_14345.
- D-Glucose 1-phosphate => UDP-glucose. UTP + D-Glucose 1-phosphate <=> Diphosphate + UDP-glucose (R00289, EC 2.7.7.9). Catalysed by UTP--glucose-1-phosphate uridylyltransferase: galU (GM415_11325).
- D-Altronate => 2-Dehydro-3-deoxy-D-gluconate. D-Altronate <=> 2-Dehydro-3-deoxy-D-gluconate + H2O (R01540, EC 4.2.1.7). Catalysed by altronate dehydratase small subunit: GM415_17500; altronate dehydratase large subunit: GM415_17495.
- 2,5-Dioxopentanoate => 2-Oxoglutarate. 2,5-Dioxopentanoate + NAD+ + H2O <=> 2-Oxoglutarate + NADH + H+ (R11768, EC 1.2.1.-). Catalysed by alpha-ketoglutaric semialdehyde dehydrogenase: GM415_02275.
- D-Xylulose <=> D-Lyxose (R01898, EC 5.3.1.15). Catalysed by D-lyxose ketol-isomerase: GM415_06140.
- D-Ribulose 5-phosphate <=> D-Xylulose 5-phosphate (R01529, EC 5.1.3.1). Catalysed by ribulose-phosphate 3-epimerase: rpe (GM415_11925).
- D-Ribitol 5-phosphate <=> D-Ribulose 5-phosphate. D-Ribitol 5-phosphate + NADP+ <=> D-Ribulose 5-phosphate + NADPH + H+ (R01525, EC 1.1.1.405). Catalysed by ribitol-5-phosphate 2-dehydrogenase (NADP+) / D-ribitol-5-phosphate cytidylyltransferase: ispD (GM415_05370).
- D-Ribitol 5-phosphate <=> CDP-ribitol. CTP + D-Ribitol 5-phosphate <=> Diphosphate + CDP-ribitol (R02921, EC 2.7.7.40). Catalysed by ribitol-5-phosphate 2-dehydrogenase (NADP+) / D-ribitol-5-phosphate cytidylyltransferase: ispD.
